Pyridoxine 5'-phosphate biosynthesis in Methylophaga lonarensis MPL

Class: Cofactor biosynthesis. Proteins placed by automatic annotation (unreviewed entries).

Sub-pathway: pyridoxine 5'-phosphate from D-erythrose 4-phosphate
Step 3 of 5: phosphoserine transaminase (EC 2.6.1.52). Genes: serC (MPL1_09045, M7PFL5)
  O-phospho-L-serine + 2-oxoglutarate = 3-phosphooxypyruvate + L-glutamate [RHEA:14329]
  4-(phosphooxy)-L-threonine + 2-oxoglutarate = (R)-3-hydroxy-2-oxo-4-phosphooxybutanoate + L-glutamate [RHEA:16573]
Step 5 of 5: pyridoxine 5'-phosphate synthase (EC 2.6.99.2). Genes: pdxJ (MPL1_09892, M7PPU7)
  3-amino-2-oxopropyl phosphate + 1-deoxy-D-xylulose 5-phosphate = pyridoxine 5'-phosphate + phosphate + 2 H2O + H(+) [RHEA:15265]
